Menaquinone biosynthesis in Mucilaginibacter rubeus

Class: Quinol/quinone metabolism. Proteins placed by automatic annotation (unreviewed entries).

Sub-pathway: menaquinol from 1,4-dihydroxy-2-naphthoate
Step 2 of 2: demethylmenaquinone methyltransferase (EC 2.1.1.163). Genes: ubiE (DEO27_018465, A0A5C1I150)
  a 2-demethylmenaquinol + S-adenosyl-L-methionine = a menaquinol + S-adenosyl-L-homocysteine + H(+) [RHEA:42640]

Not placed at a step:
Member: futalosine hydrolase (EC 3.2.2.26). Genes: mqnB (DEO27_028790, A0A5C1I744)
  futalosine + H2O = dehypoxanthine futalosine + hypoxanthine [RHEA:25904]
Member: aminodeoxyfutalosine synthase (EC 2.5.1.120). Genes: mqnE (DEO27_010040, A0A5C1IA13)
  3-[(1-carboxyvinyl)-oxy]benzoate + S-adenosyl-L-methionine + H2O = 6-amino-6-deoxyfutalosine + hydrogencarbonate + L-methionine + H(+) [RHEA:33075]
Member: 5,8-dihydroxy-2-naphthoate synthase (EC 4.1.99.29). Genes: mqnD (DEO27_028795, A0A5C1I824)
  cyclic dehypoxanthinylfutalosinate = 1,4-dihydroxy-6-naphthoate + dihydroxyacetone [RHEA:33087]
Member: chorismate dehydratase (EC 4.2.1.151). Genes: mqnA (DEO27_010030, A0A5C1HWV6)
  chorismate = 3-[(1-carboxyvinyl)-oxy]benzoate + H2O [RHEA:40051]
